Transport, extracellular in Bifidobacterium adolescentis ERR1022366
Subsystem of AGORA2 Bifidobacterium adolescentis ERR1022366, a genome-scale metabolic model of Bifidobacterium adolescentis ERR1022366, version 2.01. It holds 144 reactions and 75 genes.

reaction | equation | compartment | EC | gene rule | PMID
S-Propane-1,2-diol facilitated transport | (S)-propane-1,2-diol [extracellular space] ⇌ (S)-propane-1,2-diol [cytosol] | several | - | - | -
4-aminobenzoic acid transport via proton symport | 4-Aminobenzoate [extracellular space] + H+ [extracellular space] → 4-Aminobenzoate [cytosol] + H+ [cytosol] | several | - | - | -
Acetaldehyde Reversible Transport | Acetaldehyde [extracellular space] ⇌ Acetaldehyde [cytosol] | several | - | - | -
N-acetylglucosamine transport via proton symport irreversible | N-acetyl-D-glucosamine [extracellular space] + H+ [extracellular space] → N-acetyl-D-glucosamine [cytosol] + H+ [cytosol] | several | - | - | -
N-Acetyl-D-glucosamine transport via PEP:Pyr PTS | N-acetyl-D-glucosamine [extracellular space] + Phosphoenolpyruvate [cytosol] → N-acetyl-D-glucosamine 6-phosphate(2-) [cytosol] + Pyruvate [cytosol] | several | 2.7.1.69 | unknown genes and ERR1022366.contigs.RAST.CDS.988 | -
acetate transporter | Acetate [extracellular space] ⇌ Acetate [cytosol] | several | - | - | -
adenine transport in via proton symport | Adenine [extracellular space] + H+ [extracellular space] → Adenine [cytosol] + H+ [cytosol] | several | - | - | -
L-alanyl-L-aspartate transport via ABC system | L-alanyl-L-aspartate [extracellular space] + ATP [cytosol] + H2O [cytosol] → ADP [cytosol] + L-alanyl-L-aspartate [cytosol] + H+ [cytosol] + phosphate [cytosol] | several | - | ERR1022366.contigs.RAST.CDS.1330 or ERR1022366.contigs.RAST.CDS.496 or (ERR1022366.contigs.RAST.CDS.527 or ERR1022366.contigs.RAST.CDS.401 or ERR1022366.contigs.RAST.CDS.327) | -
L-alanyl-L-glutamine transport via ABC system | L-alanyl-L-glutamine [extracellular space] + ATP [cytosol] + H2O [cytosol] → ADP [cytosol] + L-alanyl-L-glutamine [cytosol] + H+ [cytosol] + phosphate [cytosol] | several | - | ERR1022366.contigs.RAST.CDS.1330 or ERR1022366.contigs.RAST.CDS.496 or (ERR1022366.contigs.RAST.CDS.327 or ERR1022366.contigs.RAST.CDS.527 or ERR1022366.contigs.RAST.CDS.401) | -
L-alanyl-L-glutamate transport via ABC system | L-alanyl-L-glutamate [extracellular space] + ATP [cytosol] + H2O [cytosol] → ADP [cytosol] + L-alanyl-L-glutamate [cytosol] + H+ [cytosol] + phosphate [cytosol] | several | - | ERR1022366.contigs.RAST.CDS.1330 or ERR1022366.contigs.RAST.CDS.496 or (ERR1022366.contigs.RAST.CDS.527 or ERR1022366.contigs.RAST.CDS.401 or ERR1022366.contigs.RAST.CDS.327) | -
L-alanylglycine transport via ABC system | L-alanylglycine [extracellular space] + ATP [cytosol] + H2O [cytosol] → ADP [cytosol] + L-alanylglycine [cytosol] + H+ [cytosol] + phosphate [cytosol] | several | - | ERR1022366.contigs.RAST.CDS.1330 or ERR1022366.contigs.RAST.CDS.496 or (ERR1022366.contigs.RAST.CDS.527 or ERR1022366.contigs.RAST.CDS.327 or ERR1022366.contigs.RAST.CDS.401) | -
L-alanyl-L-histidine transport via ABC system | L-alanyl-L-histidine [extracellular space] + ATP [cytosol] + H2O [cytosol] → ADP [cytosol] + L-alanyl-L-histidine [cytosol] + H+ [cytosol] + phosphate [cytosol] | several | - | ERR1022366.contigs.RAST.CDS.1330 or ERR1022366.contigs.RAST.CDS.496 or (ERR1022366.contigs.RAST.CDS.527 or ERR1022366.contigs.RAST.CDS.327 or ERR1022366.contigs.RAST.CDS.401) | -
L-alanyl-L-leucine transport via ABC system | L-alanyl-L-leucine [extracellular space] + ATP [cytosol] + H2O [cytosol] → ADP [cytosol] + L-alanyl-L-leucine [cytosol] + H+ [cytosol] + phosphate [cytosol] | several | - | ERR1022366.contigs.RAST.CDS.1330 or ERR1022366.contigs.RAST.CDS.496 or (ERR1022366.contigs.RAST.CDS.527 or ERR1022366.contigs.RAST.CDS.401 or ERR1022366.contigs.RAST.CDS.327) | -
L-alanyl-L-threonine transport via ABC system | L-alanyl-L-threonine [extracellular space] + ATP [cytosol] + H2O [cytosol] → ADP [cytosol] + L-alanyl-L-threonine [cytosol] + H+ [cytosol] + phosphate [cytosol] | several | - | ERR1022366.contigs.RAST.CDS.1330 or ERR1022366.contigs.RAST.CDS.496 or (ERR1022366.contigs.RAST.CDS.327 or ERR1022366.contigs.RAST.CDS.527 or ERR1022366.contigs.RAST.CDS.401) | -
L-Alanine Reversible Transport via Proton Symport | L-alanine [extracellular space] + H+ [extracellular space] ⇌ L-alanine [cytosol] + H+ [cytosol] | several | - | - | -
arbutin transport via PEP:Pyr PTS | Arbutin [extracellular space] + Phosphoenolpyruvate [cytosol] → Arbutin 6-phosphate [cytosol] + Pyruvate [cytosol] | several | - | ERR1022366.contigs.RAST.CDS.1199 and unknown gene and ERR1022366.contigs.RAST.CDS.1199 and ERR1022366.contigs.RAST.CDS.988 and ERR1022366.contigs.RAST.CDS.1199 | -
L-arabinose transport via ABC system | L-arabinose [extracellular space] + ATP [cytosol] + H2O [cytosol] → ADP [cytosol] + L-arabinose [cytosol] + H+ [cytosol] + phosphate [cytosol] | several | 3.6.3.17 | (ERR1022366.contigs.RAST.CDS.142 or ERR1022366.contigs.RAST.CDS.541 or ERR1022366.contigs.RAST.CDS.647 or ERR1022366.contigs.RAST.CDS.646 or ERR1022366.contigs.RAST.CDS.49) and (ERR1022366.contigs.RAST.CDS.48 or ERR1022366.contigs.RAST.CDS.235 or ERR1022366.contigs.RAST.CDS.63 or ERR1022366.contigs.RAST.CDS.1254 or ERR1022366.contigs.RAST.CDS.289 or ERR1022366.contigs.RAST.CDS.144) and (ERR1022366.contigs.RAST.CDS.145 or ERR1022366.contigs.RAST.CDS.288 or ERR1022366.contigs.RAST.CDS.47 or ERR1022366.contigs.RAST.CDS.64) | -
L-aspartate reversible transport via proton symport | L-aspartate [extracellular space] + H+ [extracellular space] ⇌ L-aspartate [cytosol] + H+ [cytosol] | several | - | - | -
Bile acid transport, cholate | Cholate [extracellular space] + H+ [extracellular space] ⇌ Cholate [cytosol] + H+ [cytosol] | several | - | - | -
Bile acid transport, chenodeoxycholate | chenodeoxycholate [extracellular space] + H+ [extracellular space] ⇌ chenodeoxycholate [cytosol] + H+ [cytosol] | several | - | - | -
Biotin uptake via permease (reversible) | Biotin [extracellular space] ⇌ Biotin [cytosol] | several | - | - | -
Biotin transport via ABC system | ATP [cytosol] + Biotin [extracellular space] + H2O [cytosol] → ADP [cytosol] + Biotin [cytosol] + H+ [cytosol] + phosphate [cytosol] | several | - | ERR1022366.contigs.RAST.CDS.1083 | -
Calcium transport via proton antiport, irreversible | calcium(2+) [extracellular space] + H+ [cytosol] → calcium(2+) [cytosol] + H+ [extracellular space] | several | - | - | -
cadmium transport out via ABC system | ATP [cytosol] + Cadmium [cytosol] + H2O [cytosol] → ADP [cytosol] + Cadmium [extracellular space] + H+ [cytosol] + phosphate [cytosol] | several | 3.6.3.3, 3.6.3.46 | ERR1022366.contigs.RAST.CDS.263 or ERR1022366.contigs.RAST.CDS.343 | -
cadmium transport out via antiport, reversible | Cadmium [cytosol] + H+ [extracellular space] + potassium [extracellular space] ⇌ Cadmium [extracellular space] + H+ [cytosol] + potassium [cytosol] | several | - | ERR1022366.contigs.RAST.CDS.472 | -
potassium transport via uniport reversible (facilitated diffusion) | potassium [extracellular space] ⇌ potassium [cytosol] | several | - | - | -
potassium proton antiporter irreversible | H+ [extracellular space] + potassium [cytosol] → H+ [cytosol] + potassium [extracellular space] | several | - | ERR1022366.contigs.RAST.CDS.576 or ERR1022366.contigs.RAST.CDS.577 | -
Zinc transport out via antiport | H+ [extracellular space] + potassium [extracellular space] + Zinc [cytosol] ⇌ H+ [cytosol] + potassium [cytosol] + Zinc [extracellular space] | several | - | ERR1022366.contigs.RAST.CDS.472 | -
zinc transport via ABC system | ATP [cytosol] + H2O [cytosol] + Zinc [extracellular space] → ADP [cytosol] + H+ [cytosol] + phosphate [cytosol] + Zinc [cytosol] | several | 3.6.3.5 | ERR1022366.contigs.RAST.CDS.1539 and (ERR1022366.contigs.RAST.CDS.1113 or ERR1022366.contigs.RAST.CDS.1541) and ERR1022366.contigs.RAST.CDS.1540 | -
Cellobiose transport via ATP transporter | ATP [cytosol] + cellobiose [extracellular space] + H2O [cytosol] → ADP [cytosol] + cellobiose [cytosol] + H+ [cytosol] + phosphate [cytosol] | several | - | - | -
L-cysteinylglycine transport via ABC system | ATP [cytosol] + L-cysteinylglycine [extracellular space] + H2O [cytosol] → ADP [cytosol] + L-cysteinylglycine [cytosol] + H+ [cytosol] + phosphate [cytosol] | several | - | ERR1022366.contigs.RAST.CDS.1330 or ERR1022366.contigs.RAST.CDS.496 or (ERR1022366.contigs.RAST.CDS.401 or ERR1022366.contigs.RAST.CDS.527 or ERR1022366.contigs.RAST.CDS.327) | -
CO2 Transporter via Diffusion | CO2 [extracellular space] ⇌ CO2 [cytosol] | several | - | - | -
cobalt transport in/out via permease (no H+) | Co2+ [cytosol] ⇌ Co2+ [extracellular space] | several | - | ERR1022366.contigs.RAST.CDS.1760 | -
L-cysteine reversible transport via proton symport | L-cysteine [extracellular space] + H+ [extracellular space] ⇌ L-cysteine [cytosol] + H+ [cytosol] | several | - | - | -
M-diaminopimelic acid ABC transport | meso-2,6-Diaminoheptanedioate [extracellular space] + ATP [cytosol] + H2O [cytosol] → meso-2,6-Diaminoheptanedioate [cytosol] + ADP [cytosol] + H+ [cytosol] + phosphate [cytosol] | several | - | - | -
Deoxycholate exporter | deoxycholic acid [cytosol] + H+ [cytosol] ⇌ deoxycholic acid [extracellular space] + H+ [extracellular space] | several | - | - | -
Dextrin uptake via ABC transporter | ATP [cytosol] + Dextrin [extracellular space] + H2O [cytosol] → ADP [cytosol] + Dextrin [cytosol] + H+ [cytosol] + phosphate [cytosol] | several | - | - | -
Dimethylamine transport via proton symport, reversible | Dimethylamine [extracellular space] + H+ [extracellular space] ⇌ Dimethylamine [cytosol] + H+ [cytosol] | several | - | - | -
ethanol reversible transport via proton symport | Ethanol [extracellular space] + H+ [extracellular space] ⇌ Ethanol [cytosol] + H+ [cytosol] | several | - | - | -
iron (II) transport via ABC system | ATP [cytosol] + Fe2+ [extracellular space] + H2O [cytosol] → ADP [cytosol] + Fe2+ [cytosol] + H+ [cytosol] + phosphate [cytosol] | several | - | ERR1022366.contigs.RAST.CDS.1477 | -
iron (III) transport via ABC system | ATP [cytosol] + Fe3+ [extracellular space] + H2O [cytosol] → ADP [cytosol] + Fe3+ [cytosol] + H+ [cytosol] + phosphate [cytosol] | several | 3.6.3.30 | - | -
Folate secretion | Folate [cytosol] → Folate [extracellular space] | several | - | - | -
formate transport via diffusion | Formate [extracellular space] ⇌ Formate [cytosol] | several | - | - | -
D-fructose transport via PEP:Pyr PTS | D-Fructose [extracellular space] + Phosphoenolpyruvate [cytosol] → D-Fructose 1-phosphate [cytosol] + Pyruvate [cytosol] | several | - | unknown genes and ERR1022366.contigs.RAST.CDS.988 and unknown genes | -
Transport of D-Fructose via Uniport | D-Fructose [extracellular space] ⇌ D-Fructose [cytosol] | several | - | - | -
L-fucose transport via proton symport (2 per proton) | 2 L-fucose [extracellular space] + H+ [extracellular space] ⇌ 2 L-fucose [cytosol] + H+ [cytosol] | several | - | - | -
fumarate irreversible transport via symport | Fumarate [extracellular space] + H+ [extracellular space] → Fumarate [cytosol] + H+ [cytosol] | several | - | - | -
Galactitol transport via PEP:Pyr PTS | galactitol [extracellular space] + Phosphoenolpyruvate [cytosol] → Galactitol 1-phosphate [cytosol] + Pyruvate [cytosol] | several | - | unknown genes and ERR1022366.contigs.RAST.CDS.988 and unknown gene | -
D-galactose transport via ABC system | ATP [cytosol] + D-Galactose [extracellular space] + H2O [cytosol] → ADP [cytosol] + D-Galactose [cytosol] + H+ [cytosol] + phosphate [cytosol] | several | 3.6.3.17 | - | -
D-glucosamine transport via PEP:Pyr PTS | D-Glucosamine [extracellular space] + Phosphoenolpyruvate [cytosol] → D-Glucosamine 6-phosphate [cytosol] + Pyruvate [cytosol] | several | - | ERR1022366.contigs.RAST.CDS.988 and unknown gene | -
glucuronate transport in via proton symport | D-glucuronate [extracellular space] + H+ [extracellular space] ⇌ D-glucuronate [cytosol] + H+ [cytosol] | several | - | - | -
D-glucose transport via ABC system | ATP [cytosol] + D-glucose [extracellular space] + H2O [cytosol] → ADP [cytosol] + D-glucose [cytosol] + H+ [cytosol] + phosphate [cytosol] | several | 3.6.3.17 | (ERR1022366.contigs.RAST.CDS.64 or ERR1022366.contigs.RAST.CDS.47 or ERR1022366.contigs.RAST.CDS.145 or ERR1022366.contigs.RAST.CDS.288) and (ERR1022366.contigs.RAST.CDS.541 or ERR1022366.contigs.RAST.CDS.142 or ERR1022366.contigs.RAST.CDS.647 or ERR1022366.contigs.RAST.CDS.49 or ERR1022366.contigs.RAST.CDS.646) and (ERR1022366.contigs.RAST.CDS.289 or ERR1022366.contigs.RAST.CDS.144 or ERR1022366.contigs.RAST.CDS.1254 or ERR1022366.contigs.RAST.CDS.63 or ERR1022366.contigs.RAST.CDS.235 or ERR1022366.contigs.RAST.CDS.48) | -
D-glucose transport via PEP:Pyr PTS | D-glucose [extracellular space] + Phosphoenolpyruvate [cytosol] → D-Glucose 6-phosphate [cytosol] + Pyruvate [cytosol] | several | - | unknown genes and ERR1022366.contigs.RAST.CDS.988 | -
L-glutamine transport via ABC system | ATP [cytosol] + L-glutamine [extracellular space] + H2O [cytosol] → ADP [cytosol] + L-glutamine [cytosol] + H+ [cytosol] + phosphate [cytosol] | several | 3.6.3.21 | ERR1022366.contigs.RAST.CDS.1437 and ERR1022366.contigs.RAST.CDS.1437 and ERR1022366.contigs.RAST.CDS.1438 | -
Glycyl-L-asparagine transport via ABC system | ATP [cytosol] + Glycyl-L-asparagine [extracellular space] + H2O [cytosol] → ADP [cytosol] + Glycyl-L-asparagine [cytosol] + H+ [cytosol] + phosphate [cytosol] | several | - | ERR1022366.contigs.RAST.CDS.1330 or ERR1022366.contigs.RAST.CDS.496 or (ERR1022366.contigs.RAST.CDS.401 or ERR1022366.contigs.RAST.CDS.527 or ERR1022366.contigs.RAST.CDS.327) | -
Glycyl-L-aspartate transport via ABC system | ATP [cytosol] + Glycyl-L-aspartate [extracellular space] + H2O [cytosol] → ADP [cytosol] + Glycyl-L-aspartate [cytosol] + H+ [cytosol] + phosphate [cytosol] | several | - | ERR1022366.contigs.RAST.CDS.1330 or ERR1022366.contigs.RAST.CDS.496 or (ERR1022366.contigs.RAST.CDS.327 or ERR1022366.contigs.RAST.CDS.527 or ERR1022366.contigs.RAST.CDS.401) | -
Gly-Cys ABC transporter | ATP [cytosol] + Gly-Cys [extracellular space] + H2O [cytosol] → ADP [cytosol] + Gly-Cys [cytosol] + H+ [cytosol] + phosphate [cytosol] | several | - | ERR1022366.contigs.RAST.CDS.1330 or ERR1022366.contigs.RAST.CDS.496 or (ERR1022366.contigs.RAST.CDS.527 or ERR1022366.contigs.RAST.CDS.401 or ERR1022366.contigs.RAST.CDS.327) | -
Glycerol Transport via Channel | Glycerol [cytosol] ⇌ Glycerol [extracellular space] | several | - | ERR1022366.contigs.RAST.CDS.354 | -
Glycyl-L-glutamine transport via ABC system | ATP [cytosol] + Glycyl-L-glutamine [extracellular space] + H2O [cytosol] → ADP [cytosol] + Glycyl-L-glutamine [cytosol] + H+ [cytosol] + phosphate [cytosol] | several | - | ERR1022366.contigs.RAST.CDS.1330 or ERR1022366.contigs.RAST.CDS.496 or (ERR1022366.contigs.RAST.CDS.401 or ERR1022366.contigs.RAST.CDS.527 or ERR1022366.contigs.RAST.CDS.327) | -
Glycyl-L-glutamate transport via ABC system | ATP [cytosol] + Glycyl-L-glutamate [extracellular space] + H2O [cytosol] → ADP [cytosol] + Glycyl-L-glutamate [cytosol] + H+ [cytosol] + phosphate [cytosol] | several | - | ERR1022366.contigs.RAST.CDS.1330 or ERR1022366.contigs.RAST.CDS.496 or (ERR1022366.contigs.RAST.CDS.527 or ERR1022366.contigs.RAST.CDS.327 or ERR1022366.contigs.RAST.CDS.401) | -
Transport of Glycylleucine by the Apical Pept1 Amino Acid Transporters | Glycylleucine [extracellular space] + H+ [extracellular space] → Glycylleucine [cytosol] + H+ [cytosol] | several | - | ERR1022366.contigs.RAST.CDS.1330 or ERR1022366.contigs.RAST.CDS.496 or (ERR1022366.contigs.RAST.CDS.327 or ERR1022366.contigs.RAST.CDS.527 or ERR1022366.contigs.RAST.CDS.401) | -
Glycyl-L-methionine transport via ABC system | ATP [cytosol] + Glycyl-L-methionine [extracellular space] + H2O [cytosol] → ADP [cytosol] + Glycyl-L-methionine [cytosol] + H+ [cytosol] + phosphate [cytosol] | several | - | ERR1022366.contigs.RAST.CDS.1330 or ERR1022366.contigs.RAST.CDS.496 or (ERR1022366.contigs.RAST.CDS.401 or ERR1022366.contigs.RAST.CDS.527 or ERR1022366.contigs.RAST.CDS.327) | -
Glycyl-L-phenylalanine transport via ABC system | ATP [cytosol] + Glycylphenylalanine [extracellular space] + H2O [cytosol] → ADP [cytosol] + Glycylphenylalanine [cytosol] + H+ [cytosol] + phosphate [cytosol] | several | - | ERR1022366.contigs.RAST.CDS.1330 or ERR1022366.contigs.RAST.CDS.496 or (ERR1022366.contigs.RAST.CDS.527 or ERR1022366.contigs.RAST.CDS.401 or ERR1022366.contigs.RAST.CDS.327) | -
Glycyl-L-proline transport via ABC system | ATP [cytosol] + Glycylproline [extracellular space] + H2O [cytosol] → ADP [cytosol] + Glycylproline [cytosol] + H+ [cytosol] + phosphate [cytosol] | several | - | ERR1022366.contigs.RAST.CDS.1330 or ERR1022366.contigs.RAST.CDS.496 or (ERR1022366.contigs.RAST.CDS.527 or ERR1022366.contigs.RAST.CDS.327 or ERR1022366.contigs.RAST.CDS.401) | -
Glycyl-L-tyrosine transport via ABC system | ATP [cytosol] + Glycyl-L-tyrosine [extracellular space] + H2O [cytosol] → ADP [cytosol] + Glycyl-L-tyrosine [cytosol] + H+ [cytosol] + phosphate [cytosol] | several | - | ERR1022366.contigs.RAST.CDS.1330 or ERR1022366.contigs.RAST.CDS.496 or (ERR1022366.contigs.RAST.CDS.527 or ERR1022366.contigs.RAST.CDS.327 or ERR1022366.contigs.RAST.CDS.401) | -
guanine transport in via proton symport | Guanine [extracellular space] + H+ [extracellular space] → Guanine [cytosol] + H+ [cytosol] | several | - | - | -
H2O Transport via Diffusion | H2O [extracellular space] ⇌ H2O [cytosol] | several | - | - | -
Heme transport via ABC system | ATP [cytosol] + H2O [cytosol] + Protoheme [extracellular space] → ADP [cytosol] + H+ [cytosol] + Protoheme [cytosol] + phosphate [cytosol] | several | 3.6.3.41 | - | -
Mercury (Hg+2) ABC transporter | ATP [cytosol] + H2O [cytosol] + Hg2+ [cytosol] → ADP [cytosol] + H+ [cytosol] + Hg2+ [extracellular space] + phosphate [cytosol] | several | - | ERR1022366.contigs.RAST.CDS.263 or ERR1022366.contigs.RAST.CDS.343 | -
L-histidine reversible transport via proton symport | H+ [extracellular space] + L-histidine [extracellular space] ⇌ H+ [cytosol] + L-histidine [cytosol] | several | - | - | -
L-isoleucine transport via ABC system | ATP [cytosol] + H2O [cytosol] + L-isoleucine [extracellular space] → ADP [cytosol] + H+ [cytosol] + L-isoleucine [cytosol] + phosphate [cytosol] | several | - | (ERR1022366.contigs.RAST.CDS.879 or ERR1022366.contigs.RAST.CDS.1281) or ERR1022366.contigs.RAST.CDS.1277 or (ERR1022366.contigs.RAST.CDS.1279 or ERR1022366.contigs.RAST.CDS.877) or (ERR1022366.contigs.RAST.CDS.1280 or ERR1022366.contigs.RAST.CDS.878) or (ERR1022366.contigs.RAST.CDS.876 or ERR1022366.contigs.RAST.CDS.1278) | -
L-isoleucine reversible transport via proton symport | H+ [extracellular space] + L-isoleucine [extracellular space] ⇌ H+ [cytosol] + L-isoleucine [cytosol] | several | - | ERR1022366.contigs.RAST.CDS.1508 | -
Inulin import through ABC transport system | ATP [cytosol] + H2O [cytosol] + Chicory inulin [extracellular space] → ADP [cytosol] + H+ [cytosol] + Chicory inulin [cytosol] + phosphate [cytosol] | several | - | - | -
Isomaltose transport via ABC system | ATP [cytosol] + H2O [cytosol] + Isomaltose, Brachiose [extracellular space] → ADP [cytosol] + H+ [cytosol] + Isomaltose, Brachiose [cytosol] + phosphate [cytosol] | several | - | - | -
Lithocholate exporter | lithocholate [cytosol] + H+ [cytosol] ⇌ lithocholate [extracellular space] + H+ [extracellular space] | several | - | - | -
lactose transport via ABC system (import) | ATP [cytosol] + H2O [cytosol] + Lactose [extracellular space] → ADP [cytosol] + H+ [cytosol] + Lactose [cytosol] + phosphate [cytosol] | several | - | - | -
L-leucine transport via ABC system | ATP [cytosol] + H2O [cytosol] + L-leucine [extracellular space] → ADP [cytosol] + H+ [cytosol] + L-leucine [cytosol] + phosphate [cytosol] | several | - | (ERR1022366.contigs.RAST.CDS.1281 or ERR1022366.contigs.RAST.CDS.879) or ERR1022366.contigs.RAST.CDS.1277 or (ERR1022366.contigs.RAST.CDS.877 or ERR1022366.contigs.RAST.CDS.1279) or (ERR1022366.contigs.RAST.CDS.878 or ERR1022366.contigs.RAST.CDS.1280) or (ERR1022366.contigs.RAST.CDS.1278 or ERR1022366.contigs.RAST.CDS.876) or ERR1022366.contigs.RAST.CDS.880 | -
L-leucine reversible transport via proton symport | H+ [extracellular space] + L-leucine [extracellular space] ⇌ H+ [cytosol] + L-leucine [cytosol] | several | - | ERR1022366.contigs.RAST.CDS.1508 | -
L-lysine reversible transport via proton symport | H+ [extracellular space] + L-lysine [extracellular space] ⇌ H+ [cytosol] + L-lysine [cytosol] | several | - | - | -
L-Lactate Reversible Transport via Proton Symport | H+ [extracellular space] + L-lactate [extracellular space] ⇌ H+ [cytosol] + L-lactate [cytosol] | several | - | - | -
maltohexaose transport via ABC system | ATP [cytosol] + H2O [cytosol] + Maltohexaose [extracellular space] → ADP [cytosol] + H+ [cytosol] + Maltohexaose [cytosol] + phosphate [cytosol] | several | - | ERR1022366.contigs.RAST.CDS.152 or (ERR1022366.contigs.RAST.CDS.153 or ERR1022366.contigs.RAST.CDS.1255) or ERR1022366.contigs.RAST.CDS.71 or (ERR1022366.contigs.RAST.CDS.150 or ERR1022366.contigs.RAST.CDS.1253) | -
Maltotriose transport via ABC system | ATP [cytosol] + H2O [cytosol] + maltotriose [extracellular space] → ADP [cytosol] + H+ [cytosol] + maltotriose [cytosol] + phosphate [cytosol] | several | 3.6.3 | (ERR1022366.contigs.RAST.CDS.150 or ERR1022366.contigs.RAST.CDS.1253) and ERR1022366.contigs.RAST.CDS.71 and ERR1022366.contigs.RAST.CDS.152 and (ERR1022366.contigs.RAST.CDS.153 or ERR1022366.contigs.RAST.CDS.1255) | -
maltose transport via ABC system | ATP [cytosol] + H2O [cytosol] + Maltose [extracellular space] → ADP [cytosol] + H+ [cytosol] + Maltose [cytosol] + phosphate [cytosol] | several | 3.6.3.19 | ERR1022366.contigs.RAST.CDS.71 or ((ERR1022366.contigs.RAST.CDS.64 or ERR1022366.contigs.RAST.CDS.145 or ERR1022366.contigs.RAST.CDS.288 or ERR1022366.contigs.RAST.CDS.47) and (ERR1022366.contigs.RAST.CDS.289 or ERR1022366.contigs.RAST.CDS.144 or ERR1022366.contigs.RAST.CDS.1254 or ERR1022366.contigs.RAST.CDS.235 or ERR1022366.contigs.RAST.CDS.48 or ERR1022366.contigs.RAST.CDS.63) and (ERR1022366.contigs.RAST.CDS.541 or ERR1022366.contigs.RAST.CDS.142 or ERR1022366.contigs.RAST.CDS.647 or ERR1022366.contigs.RAST.CDS.646 or ERR1022366.contigs.RAST.CDS.49)) or ((ERR1022366.contigs.RAST.CDS.1253 or ERR1022366.contigs.RAST.CDS.150) and (ERR1022366.contigs.RAST.CDS.153 or ERR1022366.contigs.RAST.CDS.1255) and ERR1022366.contigs.RAST.CDS.152) | -
maltose transport via PEP:Pyr PTS | Maltose [extracellular space] + Phosphoenolpyruvate [cytosol] → Maltose 6-phosphate [cytosol] + Pyruvate [cytosol] | several | - | ERR1022366.contigs.RAST.CDS.988 and unknown genes | -
mannotriose transport via ABC transporter | ATP [cytosol] + H2O [cytosol] + mannotriose (beta-1,4) [extracellular space] → ADP [cytosol] + H+ [cytosol] + mannotriose (beta-1,4) [cytosol] + phosphate [cytosol] | several | - | - | -
D-mannose transport via PEP:Pyr PTS | D-Mannose [extracellular space] + Phosphoenolpyruvate [cytosol] → D-Mannose 6-phosphate [cytosol] + Pyruvate [cytosol] | several | - | unknown gene and ERR1022366.contigs.RAST.CDS.988 and unknown genes | -
melibiose transport via ABC system (import) | ATP [cytosol] + H2O [cytosol] + Melibiose [extracellular space] → ADP [cytosol] + H+ [cytosol] + Melibiose [cytosol] + phosphate [cytosol] | several | - | - | -
L-methionyl-L-alanine transport via ABC system | ATP [cytosol] + H2O [cytosol] + L-methionyl-L-alanine [extracellular space] → ADP [cytosol] + H+ [cytosol] + L-methionyl-L-alanine [cytosol] + phosphate [cytosol] | several | - | ERR1022366.contigs.RAST.CDS.1330 or ERR1022366.contigs.RAST.CDS.496 or (ERR1022366.contigs.RAST.CDS.527 or ERR1022366.contigs.RAST.CDS.401 or ERR1022366.contigs.RAST.CDS.327) | -
D-methionine transport via ABC system | ATP [cytosol] + H2O [cytosol] + D-Methionine [extracellular space] → ADP [cytosol] + H+ [cytosol] + D-Methionine [cytosol] + phosphate [cytosol] | several | - | ERR1022366.contigs.RAST.CDS.685 and unknown gene and ERR1022366.contigs.RAST.CDS.683 | -
L-methionine S-oxide transport via ABC system | ATP [cytosol] + H2O [cytosol] + L-Methionine Sulfoxide [extracellular space] → ADP [cytosol] + H+ [cytosol] + L-Methionine Sulfoxide [cytosol] + phosphate [cytosol] | several | - | unknown gene and ERR1022366.contigs.RAST.CDS.685 and ERR1022366.contigs.RAST.CDS.683 | -
L-methionine R-oxide transport via ABC system | ATP [cytosol] + H2O [cytosol] + L-methionine-R-sulfoxide [extracellular space] → ADP [cytosol] + H+ [cytosol] + L-methionine-R-sulfoxide [cytosol] + phosphate [cytosol] | several | - | ERR1022366.contigs.RAST.CDS.683 and ERR1022366.contigs.RAST.CDS.685 and unknown gene | -
L-methionine transport via ABC system | ATP [cytosol] + H2O [cytosol] + L-methionine [extracellular space] → ADP [cytosol] + H+ [cytosol] + L-methionine [cytosol] + phosphate [cytosol] | several | - | ERR1022366.contigs.RAST.CDS.685 and unknown gene and ERR1022366.contigs.RAST.CDS.683 | -
Menaquinone secretion (menaquinone 7) | Menaquinone 7 [extracellular space] → Menaquinone 7 [cytosol] | several | - | - | -
Menaquinone Secretion/ Uptake (Menaquinone 8) | Menaquinone 8 [cytosol] ⇌ Menaquinone 8 [extracellular space] | several | - | - | -
Facilitated Diffusion via Aquaporin into Extracellular Space | methylammonium [cytosol] ⇌ methylammonium [extracellular space] | several | - | - | -
mannitol transport via PEP:Pyr PTS | D-Mannitol [extracellular space] + Phosphoenolpyruvate [cytosol] → D-Mannitol 1-phosphate [cytosol] + Pyruvate [cytosol] | several | - | unknown genes and ERR1022366.contigs.RAST.CDS.988 and unknown genes | -
manganese transport in via proton symport | H+ [extracellular space] + Mn2+ [extracellular space] → H+ [cytosol] + Mn2+ [cytosol] | several | - | ERR1022366.contigs.RAST.CDS.282 | -
Transport of Thf, Extracellular | 5-Methyltetrahydrofolate [cytosol] → 5-Methyltetrahydrofolate [extracellular space] | several | - | - | -
Nicotinic acid transport by proton symport reversible | H+ [cytosol] + Nicotinate [cytosol] ⇌ H+ [extracellular space] + Nicotinate [extracellular space] | several | - | - | -
Sodium Proton Antiporter (H:Na Is 1:1) | H+ [extracellular space] + Sodium [cytosol] ⇌ H+ [cytosol] + Sodium [extracellular space] | several | - | ERR1022366.contigs.RAST.CDS.1450 or ERR1022366.contigs.RAST.CDS.53 or (ERR1022366.contigs.RAST.CDS.53 and unknown gene) | -
Transport of Ammonium ion | Ammonium [extracellular space] ⇌ Ammonium [cytosol] | several | 3.2.1.18 | - | -
O2 transport in via diffusion | O2 [extracellular space] → O2 [cytosol] | several | - | - | -
Octadecanoate transport via proton symport | H+ [extracellular space] + octadecanoate (n-C18:0) [extracellular space] → H+ [cytosol] + octadecanoate (n-C18:0) [cytosol] | several | - | - | -
Orotate Transporter | H+ [extracellular space] + Orotate [extracellular space] → H+ [cytosol] + Orotate [cytosol] | several | - | - | -
Lead (Pb+2) ABC transporter | ATP [cytosol] + H2O [cytosol] + Lead [cytosol] → ADP [cytosol] + H+ [cytosol] + Lead [extracellular space] + phosphate [cytosol] | several | - | ERR1022366.contigs.RAST.CDS.263 or ERR1022366.contigs.RAST.CDS.343 | -
L-phenylalanine reversible transport via proton symport | H+ [extracellular space] + L-phenylalanine [extracellular space] ⇌ H+ [cytosol] + L-phenylalanine [cytosol] | several | - | unknown gene and ERR1022366.contigs.RAST.CDS.896 | -
phosphate transport via ABC system | ATP [cytosol] + H2O [cytosol] + phosphate [extracellular space] → ADP [cytosol] + H+ [cytosol] + 2 phosphate [cytosol] | several | 3.6.3.27 | ERR1022366.contigs.RAST.CDS.1111 and ERR1022366.contigs.RAST.CDS.1110 and ERR1022366.contigs.RAST.CDS.1112 and ERR1022366.contigs.RAST.CDS.1109 | -
Pantothenate sodium symporter | Sodium [extracellular space] + (R)-Pantothenate [extracellular space] → Sodium [cytosol] + (R)-Pantothenate [cytosol] | several | - | - | -
proline transporter | Sodium [extracellular space] + L-proline [extracellular space] ⇌ Sodium [cytosol] + L-proline [cytosol] | several | - | ERR1022366.contigs.RAST.CDS.828 | -
Transport of Pyridoxamine via Diffusion | Pyridoxamine [extracellular space] ⇌ Pyridoxamine [cytosol] | several | - | - | -
Transport of Pyridoxine via Diffusion | Pyridoxine [extracellular space] ⇌ Pyridoxine [cytosol] | several | - | - | -
Transport of Pyridoxal | Pyridoxal [extracellular space] ⇌ Pyridoxal [cytosol] | several | - | - | -
raffinose transport via ABC system (import) | ATP [cytosol] + H2O [cytosol] + Raffinose [extracellular space] → ADP [cytosol] + H+ [cytosol] + phosphate [cytosol] + Raffinose [cytosol] | several | - | - | -
riboflavin transport in via proton symport reversible | H+ [extracellular space] + Riboflavin [extracellular space] ⇌ H+ [cytosol] + Riboflavin [cytosol] | several | - | ERR1022366.contigs.RAST.CDS.634 | -
D-ribose transport via ABC system | ATP [cytosol] + H2O [cytosol] + D-ribose [extracellular space] → ADP [cytosol] + H+ [cytosol] + phosphate [cytosol] + D-ribose [cytosol] | several | 3.6.3.17 | - | -
L-rhamnose transport via proton symport | H+ [extracellular space] + L-Rhamnose [extracellular space] ⇌ H+ [cytosol] + L-Rhamnose [cytosol] | several | - | - | -
salicin transport via PEP:Pyr PTS | Phosphoenolpyruvate [cytosol] + Salicin [extracellular space] → Pyruvate [cytosol] + Salicin 6-phosphate [cytosol] | several | - | ERR1022366.contigs.RAST.CDS.1199 and ERR1022366.contigs.RAST.CDS.988 and ERR1022366.contigs.RAST.CDS.1199 and unknown gene and ERR1022366.contigs.RAST.CDS.1199 | -
D sorbitol transport via PEPPyr PTS | Phosphoenolpyruvate [cytosol] + D-glucitol [extracellular space] → Pyruvate [cytosol] + D-Sorbitol 6-phosphate [cytosol] | several | - | unknown genes and ERR1022366.contigs.RAST.CDS.988 and unknown genes | -
L-serine reversible transport via proton symport | H+ [extracellular space] + L-serine [extracellular space] ⇌ H+ [cytosol] + L-serine [cytosol] | several | - | - | -
spermidine transport via ABC system | ATP [cytosol] + H2O [cytosol] + Spermidine [extracellular space] → ADP [cytosol] + H+ [cytosol] + phosphate [cytosol] + Spermidine [cytosol] | several | 3.6.3.31 | - | -
stachyose transport via ABC system (import) | ATP [cytosol] + H2O [cytosol] + Stachyose [extracellular space] → ADP [cytosol] + H+ [cytosol] + phosphate [cytosol] + Stachyose [cytosol] | several | - | - | -
succinate transport via proton symport | H+ [extracellular space] + Succinate [extracellular space] ⇌ H+ [cytosol] + Succinate [cytosol] | several | - | - | -
sucrose transport via PEP:Pyr PTS | Phosphoenolpyruvate [cytosol] + Sucrose [extracellular space] → Pyruvate [cytosol] + Sucrose 6-phosphate [cytosol] | several | 2.7.1.69 | unknown gene and ERR1022366.contigs.RAST.CDS.988 and unknown genes | -
sulfate transport via ABC system | ATP [cytosol] + H2O [cytosol] + sulfate [extracellular space] → ADP [cytosol] + H+ [cytosol] + phosphate [cytosol] + sulfate [cytosol] | several | 3.6.3.25 | ERR1022366.contigs.RAST.CDS.1014 and unknown genes | -
Tetrahydrofolate secretion | 5,6,7,8-Tetrahydrofolate [cytosol] → 5,6,7,8-Tetrahydrofolate [extracellular space] | several | - | - | -
thiamine transport via ABC system | ATP [cytosol] + H2O [cytosol] + Thiamin [extracellular space] → ADP [cytosol] + H+ [cytosol] + phosphate [cytosol] + Thiamin [cytosol] | several | - | (unknown gene and ERR1022366.contigs.RAST.CDS.1013 and unknown gene) or (ERR1022366.contigs.RAST.CDS.618 and unknown gene and ERR1022366.contigs.RAST.CDS.619) | -
L-threonine reversible transport via proton symport | H+ [extracellular space] + L-threonine [extracellular space] ⇌ H+ [cytosol] + L-threonine [cytosol] | several | - | - | -
trehalose transport via PEP:Pyr PTS | Phosphoenolpyruvate [cytosol] + Trehalose [extracellular space] → Pyruvate [cytosol] + alpha,alpha-Trehalose 6-phosphate [cytosol] | several | 2.7.1.69 | ERR1022366.contigs.RAST.CDS.988 and unknown genes | -
L-tryptophan reversible transport via proton symport | H+ [extracellular space] + L-tryptophan [extracellular space] ⇌ H+ [cytosol] + L-tryptophan [cytosol] | several | - | ERR1022366.contigs.RAST.CDS.896 | -
thiosulfate transport via ABC system | ATP [cytosol] + H2O [cytosol] + thiosulfate(2-) [extracellular space] → ADP [cytosol] + H+ [cytosol] + phosphate [cytosol] + thiosulfate(2-) [cytosol] | several | 3.6.3.25 | ERR1022366.contigs.RAST.CDS.1014 | -
L-tyrosine reversible transport via proton symport | H+ [extracellular space] + L-tyrosine [extracellular space] ⇌ H+ [cytosol] + L-tyrosine [cytosol] | several | - | ERR1022366.contigs.RAST.CDS.896 | -
Urea Transport via Facilitate Diffusion | Urea [extracellular space] ⇌ Urea [cytosol] | several | - | - | -
L-valine transport via ABC system | ATP [cytosol] + H2O [cytosol] + L-valine [extracellular space] → ADP [cytosol] + H+ [cytosol] + phosphate [cytosol] + L-valine [cytosol] | several | - | (ERR1022366.contigs.RAST.CDS.879 or ERR1022366.contigs.RAST.CDS.1281) or ERR1022366.contigs.RAST.CDS.1277 or (ERR1022366.contigs.RAST.CDS.877 or ERR1022366.contigs.RAST.CDS.1279) or (ERR1022366.contigs.RAST.CDS.878 or ERR1022366.contigs.RAST.CDS.1280) or (ERR1022366.contigs.RAST.CDS.1278 or ERR1022366.contigs.RAST.CDS.876) | -
L-valine reversible transport via proton symport | H+ [extracellular space] + L-valine [extracellular space] ⇌ H+ [cytosol] + L-valine [cytosol] | several | - | ERR1022366.contigs.RAST.CDS.1508 | -
xanthine transport in via proton symport | H+ [extracellular space] + Xanthine [extracellular space] ⇌ H+ [cytosol] + Xanthine [cytosol] | several | - | ERR1022366.contigs.RAST.CDS.600 or ERR1022366.contigs.RAST.CDS.1561 | -
Xylotetraose transport via ABC system | ATP [cytosol] + H2O [cytosol] + Xylooligosaccharide, xylotetraose [extracellular space] → ADP [cytosol] + H+ [cytosol] + phosphate [cytosol] + Xylooligosaccharide, xylotetraose [cytosol] | several | - | - | -
D-xylose transport via ABC system | ATP [cytosol] + H2O [cytosol] + aldehydo-D-xylose [extracellular space] → ADP [cytosol] + H+ [cytosol] + phosphate [cytosol] + aldehydo-D-xylose [cytosol] | several | - | - | -
Major Facilitator(MFS) TCDB:2.A.1.14.6 | Chloride [extracellular space] ⇌ Chloride [cytosol] | several | - | ERR1022366.contigs.RAST.CDS.873 or ERR1022366.contigs.RAST.CDS.75 | -
4-aminobutyrate reversible transport in via proton symport, irreversible | 4-Aminobutanoate [extracellular space] + H+ [extracellular space] → 4-Aminobutanoate [cytosol] + H+ [cytosol] | several | - | - | -
4-aminobutyrate/glutamate antiport | 4-Aminobutanoate [cytosol] + L-glutamate [extracellular space] ⇌ 4-Aminobutanoate [extracellular space] + L-glutamate [cytosol] | several | - | ERR1022366.contigs.RAST.CDS.272 | -
Copper transport via ABC system | ATP [cytosol] + Cu2+ [extracellular space] + H2O [cytosol] → ADP [cytosol] + Cu2+ [cytosol] + H+ [cytosol] + phosphate [cytosol] | several | 3.6.3.4 | ERR1022366.contigs.RAST.CDS.343 or ERR1022366.contigs.RAST.CDS.263 | -
Copper export via ATPase | ATP [cytosol] + Cu2+ [cytosol] + H2O [cytosol] → ADP [cytosol] + Cu2+ [extracellular space] + H+ [cytosol] + phosphate [cytosol] | several | 3.6.3, 3.6.3.4 | ERR1022366.contigs.RAST.CDS.343 or ERR1022366.contigs.RAST.CDS.263 | -
magnesium transport via ABC system | ATP [cytosol] + H2O [cytosol] + magnesium [extracellular space] → ADP [cytosol] + H+ [cytosol] + magnesium [cytosol] + phosphate [cytosol] | several | 3.6.3.2 | - | -
magnesium transport in/out via permease (no H+) | magnesium [cytosol] ⇌ magnesium [extracellular space] | several | - | ERR1022366.contigs.RAST.CDS.1760 | -